A KEGG organism pathway
Organism: Megasphaera elsdenii (Prokaryotes > Bacteria > other Bacillota > Megasphaera)
Projected from a reference pathway through KEGG orthologs, so not all of it need apply to this organism.

[Interactions and regulation (reference wiring, genes placed by orthology)]
Sulfate/Thiosulfate is linked to the complex of MELS_1714 [cysA] + MELS_1715 [cysW] + MELS_1716 [cysU] (relation type not given).
Orthophosphate is linked to the complex of MELS_0108 [pstB] + MELS_0109 [pstA] + MELS_0110 [pstC] + MELS_0111 [pstS] (relation type not given).
L-Glutamine is linked to the complex of MELS_0421 [glnQ]/MELS_1873 [glnQ] + MELS_0422 [glnP]/MELS_1874 [glnP] + MELS_0423 [glnH] (relation type not given).
Orthophosphoric monoester is linked to the complex of MELS_0058 [phnC] + MELS_0057 [phnE] + MELS_0059 [phnD] (relation type not given).
Spermidine/Putrescine is linked to the complex of MELS_1589 [potA] + MELS_1590 [potB] + MELS_1591 [potC] + MELS_1592 [potD] (relation type not given).
Fe3+ is linked to MELS_0934 [afuA] (relation type not given).
Molybdate is linked to the complex of MELS_0622 [modC] + MELS_0621 [modB] + MELS_0620 [modA] (relation type not given).
Lipopolysaccharide is linked to the complex of MELS_0080 [lptB] + MELS_0079 [lptG] (relation type not given).
L-Valine/L-Leucine/L-Isoleucine is linked to MELS_0542 [livK] (relation type not given).
D-Methionine is linked to the complex of MELS_0719 [metN]/MELS_1858 [metN] + MELS_0721 [metI]/MELS_1859 [metI] + MELS_0713 [metQ] group (MELS_0713 [metQ], MELS_0722 [metQ], MELS_0859 [metQ], MELS_0861 [metQ]) (relation type not given).
Oligopeptide is linked to the complex of MELS_0006 [oppF] + MELS_0007 [oppD] + MELS_0008 [oppC] + MELS_0009 [oppB] + MELS_0005 [oppA] (relation type not given).
Phospholipid is linked to the complex of MELS_0913 [mlaF] + MELS_0912 [mlaE] + MELS_0914 [mlaD] (relation type not given).
Zinc cation is linked to the complex of MELS_0725 [znuC] + MELS_0726 [znuB] + MELS_0724 [znuA] (relation type not given).
Cobalt ion is linked to the complex of MELS_1423 [cbiQ] + MELS_1424 [cbiM] + MELS_1422 [cbiO] (relation type not given).
Nickel is linked to the complex of MELS_1423 [cbiQ] + MELS_1424 [cbiM] + MELS_1422 [cbiO] (relation type not given).
Biotin is linked to MELS_0396 [bioY]/MELS_0585 [bioY] (relation type not given).
Biotin is linked to the complex of MELS_0123 [ecfT]/MELS_0863 [ecfT] + MELS_0125 [ecfA1]/MELS_0864 [ecfA1] + MELS_0396 [bioY]/MELS_0585 [bioY] + MELS_0124 [ecfA2]/MELS_0862 [ecfA2] (relation type not given).

[Genes]
MELS_1717: sulfate ABC transporter [K23163]
MELS_1716: sulfate ABC transporter [K02046]
MELS_1715: sulfate ABC transporter [K02047]
MELS_1714: sulfate ABC transporter [K02045; EC 7.3.2.3]
MELS_0620: molybdate ABC transporter [K02020]
MELS_0621: molybdate ABC transporter [K02018]
MELS_0622: ABC transporter [K02017; EC 7.3.2.5]
MELS_0934: putative uncharacterized protein [K02012]
MELS_1592: spermidine/putrescine-binding periplasmic protein PotD [K11069]
MELS_1591: spermidine/putrescine transport system permease protein PotC [K11070]
MELS_1590: putrescine ABC transporter [K11071]
MELS_1589: spermidine/putrescine ABC transporter [K11072; EC 7.6.2.11]
MELS_0914: virulence factor Mce family protein [K02067]
MELS_0912: putative uncharacterized protein [K02066]
MELS_0913: putative toluene tolerance protein Ttg2A [K02065]
MELS_0111: phosphate binding protein [K02040]
MELS_0110: putative uncharacterized protein [K02037]
MELS_0109: phosphate ABC transporter [K02038]
MELS_0108: phosphate ABC transporter [K02036; EC 7.3.2.1]
MELS_0059: phosphonate transport system substrate-binding protein [K02044]
MELS_0057: phosphonate transport system permease protein [K02042]
MELS_0058: phosphonate transport system ATP-binding protein [K02041; EC 7.3.2.2]
MELS_0423: putative uncharacterized protein [K10036]
MELS_0422: polar amino acid ABC transporter [K10037]
MELS_1874: ABC transporter [K10037]
MELS_0421: putative uncharacterized protein [K10038; EC 7.4.2.1]
MELS_1873: ABC transporter [K10038; EC 7.4.2.1]
MELS_0542: amino acid/amide ABC transporter substrate-binding protein [K01999]
MELS_0713: putative D-methionine-binding lipoprotein metQ [K02073]
MELS_0722: NLPA lipoprotein [K02073]
MELS_0859: lipoprotein [K02073]
MELS_0861: D-methionine-binding lipoprotein metQ [K02073]
MELS_0721: binding-protein-dependent transport systems inner membrane component [K02072]
MELS_1859: ABC transporter [K02072]
MELS_0719: ABC transporter related protein [K02071]
MELS_1858: putative D-methionine ABC transporter [K02071]
MELS_0005: bacterial extracellular solute-binding protein [K15580]
MELS_0009: putative oligopeptide transporter permease [K15581]
MELS_0008: oligopeptide ABC transporter [K15582]
MELS_0007: ABC transporter [K15583]
MELS_0006: oligopeptide/dipeptide ABC transporter [K10823]
MELS_0724: ABC transporter [K09815]
MELS_0726: ABC 3 transport family protein [K09816]
MELS_0725: ABC transporter [K09817; EC 7.2.2.20]
MELS_1424: cobalamin biosynthesis protein [K02007]
MELS_1423: cobalt transport protein [K02008]
MELS_1422: cobalt import ATP-binding protein CbiO 2 [K02006]
MELS_0396: bioY family protein [K03523]
MELS_0585: bioY family protein [K03523]
MELS_0123: cobalt transport protein [K16785]
MELS_0863: cobalt transport protein [K16785]
MELS_0125: cobalt ABC transporter [K16786; EC 7.-.-.-]
MELS_0864: ABC transporter [K16786; EC 7.-.-.-]
MELS_0124: ABC transporter [K16787; EC 7.-.-.-]
MELS_0862: ABC transporter [K16787; EC 7.-.-.-]
MELS_0079: putative uncharacterized protein [K11720]
MELS_0080: ABC transporter [K06861; EC 7.5.2.5]
MELS_2073: efflux ABC transporter [K09811]
MELS_2074: cell division ATP-binding protein FtsE [K09812]
MELS_0090: putative lipid [K11085; EC 7.5.2.6]
MELS_1350: putative ABC transporter [K18889]
MELS_1349: putative ABC transporter [K18890]

This pathway is ABC transporters - Megasphaera elsdenii.
KEGG pathway med02010
Class: Environmental Information Processing > Membrane transport
